One subsystem of Gut microbiome atlas model msp_0141, a genome-scale metabolic model of Blautia massiliensis (metagenomic species pangenome msp_0141): 3 reactions.
The model file names no subsystems; reactions are grouped by the subsystem or pathway that their identifiers have in BiGG, VMH, KEGG or MetaCyc, so a group may be only a fragment of its pathway.

reaction | equation | compartment | EC | gene rule | PMID
Acetyl-CoA:orthophosphate acetyltransferase | Phosphate + Acetyl-CoA + H+ <=> CoA + Acetylphosphate | cytosol | 2.3.1.8 | - | -
ATP:acetate phosphotransferase | ADP + Acetylphosphate => ATP + Acetate + H+ | cytosol | 2.7.2.1, 2.7.2.15 | - | -
Taurine:2-oxoglutarate aminotransferase | 2-Oxoglutarate + Taurine <=> L-Glutamate + Sulfoacetaldehyde | cytosol | 2.6.1.55 | - | -

Subsystem: Taurine and hypotaurine metabolism